# Cyanoamino acid metabolism - Thalassobaculum sp. OXR-137
KEGG pathway thar00460
Organism: Thalassobaculum sp. OXR-137 (Prokaryotes > Bacteria > Alphaproteobacteria > Thalassobaculum)
Projected from a reference pathway through KEGG orthologs, so not all of it need apply to this organism.
Class: Metabolism > Metabolism of other amino acids

[Reactions]
* L-Asparagine => L-Aspartate. L-Asparagine + H2O <=> L-Aspartate + Ammonia (R00485, EC 3.5.1.1). Catalysed by L-asparaginase: T8K17_01415, T8K17_21845.
* 3-Cyano-L-alanine => gamma-Glutamyl-beta-cyanoalanine. 3-Cyano-L-alanine + L-Glutamate <=> gamma-Glutamyl-beta-cyanoalanine + H2O (R03970, EC 2.3.2.2). Catalysed by gamma-glutamyltranspeptidase / glutathione hydrolase: T8K17_00930, T8K17_02070, T8K17_07100, T8K17_07500, T8K17_09960, T8K17_14410, ggt (T8K17_16715), ggt (T8K17_23720).
* 3-Aminopropiononitrile => gamma-Glutamyl-beta-aminopropiononitrile. 3-Aminopropiononitrile + L-Glutamate <=> gamma-Glutamyl-beta-aminopropiononitrile + H2O (R03971, EC 2.3.2.2). Catalysed by gamma-glutamyltranspeptidase / glutathione hydrolase: T8K17_00930, T8K17_02070, T8K17_07100, T8K17_07500, T8K17_09960, T8K17_14410, ggt.
* Glycine <=> L-Serine. 5,10-Methylenetetrahydrofolate + Glycine + H2O <=> Tetrahydrofolate + L-Serine (R00945, EC 2.1.2.1). Catalysed by glycine hydroxymethyltransferase: T8K17_04150, glyA (T8K17_18810).
